A KEGG organism pathway
Organism: Hemiscyllium ocellatum (epaulette shark) (Eukaryotes > Animals > other Vertebrates > Cartilaginous fishes) (part 1 of 2)
The steps and any description are KEGG's general ones. This genome's genes are matched to them by orthology.

## Genes
  132829647: heat shock cognate 71 kDa protein-like [K03283]
  132829657: heat shock cognate 71 kDa protein [K03283]
  132830122: heat shock cognate 71 kDa protein-like [K03283]
  132832455: heat shock 70 kDa protein 1B isoform X1 [K03283]
  132832728: heat shock cognate 71 kDa protein-like isoform X1 [K03283]
  132832729: heat shock 70 kDa protein 1A-like [K03283]
  132832889: heat shock 70 kDa protein-like [K03283]
  132832890: heat shock 70 kDa protein 1B-like [K03283]
  snw1 (132818414): SNW domain-containing protein 1 [K06063]
  ppie (132830103): peptidyl-prolyl cis-trans isomerase E [K09564; EC 5.2.1.8]
  ppih (132833726): peptidyl-prolyl cis-trans isomerase H isoform X1 [K09567; EC 5.2.1.8]
  prpf19 (132814271): pre-mRNA-processing factor 19 [K10599; EC 2.3.2.27]
  snrpb (132822881): small nuclear ribonucleoprotein-associated proteins B and B' [K11086]
  132832157: small nuclear ribonucleoprotein-associated protein B-like [K11086]
  snrpd1 (132832265): small nuclear ribonucleoprotein Sm D1 [K11087]
  snrpd3 (132827222): small nuclear ribonucleoprotein Sm D3 [K11088]
  snrpa (132836777): U1 small nuclear ribonucleoprotein A [K11091]
  snrpa1 (132834300): U2 small nuclear ribonucleoprotein A' [K11092]
  snrnp70 (132831486): U1 small nuclear ribonucleoprotein 70 kDa [K11093]
  snrpb2 (132824734): U2 small nuclear ribonucleoprotein B'' isoform X1 [K11094]
  snrpc (132829935): U1 small nuclear ribonucleoprotein C [K11095]
  snrpd2 (132836773): small nuclear ribonucleoprotein Sm D2 [K11096]
  snrpe (132828146): small nuclear ribonucleoprotein E [K11097]
  snrpf (132826953): small nuclear ribonucleoprotein F [K11098]
  132817275: small nuclear ribonucleoprotein G-like [K11099]
  snrpg (132836935): small nuclear ribonucleoprotein G [K11099]
  sart1 (132836291): LOW QUALITY PROTEIN: U4/U6.U5 tri-snRNP-associated protein 1 [K11984]
  lsm2 (132832506): smx5 [K12621]
  lsm3 (132822049): snRNA-associated Sm-like protein LSm3 [K12622]
  lsm4 (132828973): U6 snRNA-associated Sm-like protein LSm4 isoform X1 [K12623]
  lsm5 (132815345): U6 snRNA-associated Sm-like protein LSm5 [K12624]
  lsm6 (132817072): U6 snRNA-associated Sm-like protein LSm6 [K12625]
  lsm7 (132828862): U6 snRNA-associated Sm-like protein LSm7 isoform X1 [K12626]
  lsm8 (132824920): LSM8 homolog, U6 small nuclear RNA associated [K12627]
  prpf4 (132826030): U4/U6 small nuclear ribonucleoprotein Prp4 [K12662]
  ppil1 (132828183): peptidyl-prolyl cis-trans isomerase-like 1 [K12733; EC 5.2.1.8]
  132808961: heterogeneous nuclear ribonucleoprotein A3-like isoform X1 [K12741]
  hnrnpa3 (132817130): heterogeneous nuclear ribonucleoprotein A3 isoform X1 [K12741]
  132823207: heterogeneous nuclear ribonucleoprotein A3-like [K12741]
  132823412: heterogeneous nuclear ribonucleoprotein A3-like [K12741]
  ddx46 (132823431): probable ATP-dependent RNA helicase DDX46 isoform X1 [K12811; EC 5.6.2.7]
  ddx39b (132832692): DEAD (Asp-Glu-Ala-Asp) box polypeptide 39B [K12812; EC 5.6.2.7]
  dhx16 (132832898): pre-mRNA-splicing factor ATP-dependent RNA helicase DHX16 [K12813; EC 5.6.2.6]
  dhx38 (132823901): pre-mRNA-splicing factor ATP-dependent RNA helicase PRP16 isoform X1 [K12815; EC 5.6.2.6]
  cdc40 (132836825): pre-mRNA-processing factor 17 [K12816]
  prpf18 (132826639): pre-mRNA-splicing factor 18 [K12817]
  dhx8 (132831045): ATP-dependent RNA helicase DHX8 [K12818; EC 5.6.2.6]
  slu7 (132823166): pre-mRNA-splicing factor SLU7 [K12819]
  dhx15 (132815871): pre-mRNA-splicing factor ATP-dependent RNA helicase DHX15 isoform X1 [K12820; EC 5.6.2.6]
  prpf40a (132817095): pre-mRNA-processing factor 40 homolog A isoform X1 [K12821]
  rbm25b (132818063): RNA-binding protein 25b isoform X1 [K12822]
  ddx5 (132827922): probable ATP-dependent RNA helicase DDX5 [K12823; EC 5.6.2.7]
  132823340: transcription elongation regulator 1-like isoform X1 [K12824]
  sf3a1 (132827113): splicing factor 3A subunit 1 [K12825]
  sf3a2 (132828887): splicing factor 3A subunit 2 [K12826]
  sf3a3 (132829792): splicing factor 3A subunit 3 [K12827]
  sf3b1 (132817170): splicing factor 3B subunit 1 isoform X1 [K12828]
  sf3b2 (132836256): splicing factor 3B subunit 2 isoform X1 [K12829]
  sf3b3 (132824027): splicing factor 3B subunit 3 [K12830]
  sf3b4 (132805479): splicing factor 3B subunit 4 isoform X1 [K12831]
  sf3b5 (132819322): splicing factor 3B subunit 5 [K12832]
  sf3b6 (132808050): splicing factor 3B subunit 6 [K12833]
  phf5a (132831277): PHD finger-like domain-containing protein 5A isoform X1 [K12834]
  ddx42 (132830820): ATP-dependent RNA helicase DDX42 isoform X1 [K12835; EC 5.6.2.7]
  u2af1 (132821226): splicing factor U2AF 35 kDa subunit isoform X1 [K12836]
  132813238: splicing factor U2AF 65 kDa subunit [K12837]
  132827668: splicing factor U2AF 65 kDa subunit-like isoform X1 [K12837]
  132815910: poly(U)-binding-splicing factor PUF60-like isoform X1 [K12838]
  smndc1 (132826545): survival of motor neuron-related-splicing factor 30 [K12839]
  rbm17 (132826842): splicing factor 45 isoform X1 [K12840]
  cherp (132829087): calcium homeostasis endoplasmic reticulum protein isoform X1 [K12841]
  132820449: U2 snRNP-associated SURP motif-containing protein-like isoform X1 [K12842]
  132821765: U2 snRNP-associated SURP motif-containing protein-like isoform X1 [K12842]
  prpf3 (132805574): U4/U6 small nuclear ribonucleoprotein Prp3 [K12843]
  snu13b (132825178): SNU13 homolog, small nuclear ribonucleoprotein b (U4/U6.U5) [K12845]
  snrnp27 (132831427): LOW QUALITY PROTEIN: U4/U6.U5 small nuclear ribonucleoprotein 27 kDa protein [K12846]
  usp39 (132837057): U4/U6.U5 tri-snRNP-associated protein 2 [K12847]
  zmat2 (132823299): zinc finger matrin-type protein 2 [K12848]
  prpf38a (132819098): pre-mRNA-splicing factor 38A [K12849]
  prpf38b (132818997): pre-mRNA-splicing factor 38B [K12850]
  eftud2 (132830940): 116 kDa U5 small nuclear ribonucleoprotein component [K12852]
  snrnp200 (132837011): U5 small nuclear ribonucleoprotein 200 kDa helicase [K12854; EC 5.6.2.6]
  prpf6 (132822941): pre-mRNA-processing factor 6 [K12855]
  prpf8 (132830582): pre-mRNA-processing-splicing factor 8 [K12856]
  snrnp40 (132829774): U5 small nuclear ribonucleoprotein 40 kDa protein [K12857]
  txnl4a (132815370): thioredoxin-like protein 4A [K12859]
  cdc5l (132833311): cell division cycle 5-like protein [K12860]
  bcas2 (132828231): pre-mRNA-splicing factor SPF27 [K12861]
  plrg1 (132820785): pleiotropic regulator 1 [K12862]
  cwc15 (132816409): protein CWC15 homolog isoform X1 [K12863]
  ctnnbl1 (132822898): beta-catenin-like protein 1 [K12864]
  wbp11 (132831180): WW domain-binding protein 11 [K12866]
  xab2 (132835813): pre-mRNA-splicing factor SYF1 [K12867]
  syf2 (132829918): pre-mRNA-splicing factor syf2 [K12868]
  crnkl1 (132819509): crooked neck-like protein 1 [K12869]
  isy1 (132822111): pre-mRNA-splicing factor ISY1 homolog [K12870]
  ccdc12 (132815480): coiled-coil domain-containing protein 12 [K12871]
  rbm22 (132823293): pre-mRNA-splicing factor RBM22 [K12872]
  bud31 (132825254): protein BUD31 homolog [K12873]
  aqr (132818159): RNA helicase aquarius isoform X1 [K12874]
  magoh (132818740): protein mago nashi homolog [K12877]
  thoc1 (132815438): THO complex subunit 1 isoform X1 [K12878]
  thoc2 (132820407): THO complex subunit 2 [K12879]
  thoc3 (132823189): THO complex subunit 3 [K12880]
  alyref (132827925): THO complex subunit 4 isoform X1 [K12881]
  132825527: nuclear cap-binding protein subunit 1 isoform X1 [K12882]
  ncbp2 (132821495): nuclear cap-binding protein subunit 2 [K12883]
  rbmx (132820348): RNA-binding motif protein, X chromosome isoform X1 [K12885]
  hnrnpk (132823959): heterogeneous nuclear ribonucleoprotein K isoform X1 [K12886]
  hnrnpm (132828879): heterogeneous nuclear ribonucleoprotein M [K12887]
  hnrnpua (132819661): heterogeneous nuclear ribonucleoprotein U [K12888]
  srsf1b (132830206): serine/arginine-rich splicing factor 1B isoform X1 [K12890]
  132828049: serine/arginine-rich splicing factor 2-like [K12891]
  132828468: serine/arginine-rich splicing factor 3 [K12892]
  132831302: serine/arginine-rich splicing factor 3-like isoform X1 [K12892]
  132818122: serine/arginine-rich splicing factor 5-like [K12893]
  132818123: serine/arginine-rich splicing factor 5-like isoform X1 [K12893]
  132818124: serine/arginine-rich splicing factor 5-like [K12893]
  132818125: serine/arginine-rich splicing factor 5-like isoform X1 [K12893]
  132822967: serine/arginine-rich splicing factor 6-like [K12893]
  132829843: serine/arginine-rich splicing factor 4-like [K12893]
  132836558: serine/arginine-rich splicing factor 5-like [K12893]
  132819839: serine/arginine-rich splicing factor 7-like [K12896]
  srsf7a (132836561): serine and arginine rich splicing factor 7a isoform X1 [K12896]
  tra2a (132815670): transformer-2 protein homolog alpha isoform X1 [K12897]
  tra2b (132817279): transformer-2 protein homolog beta isoform X1 [K12897]
  132830904: transformer-2 protein homolog alpha-like isoform X1 [K12897]
  srsf10b (132830003): serine and arginine rich splicing factor 10b isoform X1 [K12900]
  eif4a3 (132819496): eukaryotic initiation factor 4A-III [K13025; EC 5.6.2.7]
  sf1 (132836328): splicing factor 1 isoform X1 [K13095]
  bud13 (132829466): BUD13 homolog isoform X1 [K13106]
  rbmx2 (132820239): RNA-binding motif protein, X-linked 2 [K13107]
  snip1 (132830085): smad nuclear-interacting protein 1 isoform X1 [K13108]
  thoc5 (132827315): THO complex subunit 5 homolog isoform X1 [K13174]
  thoc6 (132810751): THO complex subunit 6 homolog [K13175]
  thoc7 (132822135): THO complex subunit 7 homolog [K13176]
  132805868: U2 spliceosomal RNA [K14277]
  132807152: U2 spliceosomal RNA [K14277]
  132808856: U2 spliceosomal RNA [K14277]
  132808858: U2 spliceosomal RNA [K14277]
  132809090: U2 spliceosomal RNA [K14277]
  132809097: U2 spliceosomal RNA [K14277]
  132809100: U2 spliceosomal RNA [K14277]
  132809106: U2 spliceosomal RNA [K14277]
  132809108: U2 spliceosomal RNA [K14277]
  132809109: U2 spliceosomal RNA [K14277]
  132809110: U2 spliceosomal RNA [K14277]
  132809111: U2 spliceosomal RNA [K14277]
  132809112: U2 spliceosomal RNA [K14277]
  132809113: U2 spliceosomal RNA [K14277]
  132809114: U2 spliceosomal RNA [K14277]
  132809115: U2 spliceosomal RNA [K14277]
  132809116: U2 spliceosomal RNA [K14277]
  132809117: U2 spliceosomal RNA [K14277]
  132809118: U2 spliceosomal RNA [K14277]
  132809119: U2 spliceosomal RNA [K14277]
  132809120: U2 spliceosomal RNA [K14277]
  132809121: U2 spliceosomal RNA [K14277]
  132809122: U2 spliceosomal RNA [K14277]
  132809123: U2 spliceosomal RNA [K14277]
  132809124: U2 spliceosomal RNA [K14277]
  132809125: U2 spliceosomal RNA [K14277]
  132809126: U2 spliceosomal RNA [K14277]
  132809127: U2 spliceosomal RNA [K14277]
  132809128: U2 spliceosomal RNA [K14277]
  132809129: U2 spliceosomal RNA [K14277]
  132809130: U2 spliceosomal RNA [K14277]
  132809132: U2 spliceosomal RNA [K14277]
  132809133: U2 spliceosomal RNA [K14277]
  132809134: U2 spliceosomal RNA [K14277]
  132809135: U2 spliceosomal RNA [K14277]
  132809136: U2 spliceosomal RNA [K14277]
  132809137: U2 spliceosomal RNA [K14277]
  132809138: U2 spliceosomal RNA [K14277]
  132809139: U2 spliceosomal RNA [K14277]
  132809142: U2 spliceosomal RNA [K14277]
  132809150: U2 spliceosomal RNA [K14277]
  132809160: U2 spliceosomal RNA [K14277]
  132809167: U2 spliceosomal RNA [K14277]
  132809178: U2 spliceosomal RNA [K14277]
  132809188: U2 spliceosomal RNA [K14277]
  132809199: U2 spliceosomal RNA [K14277]
  132809208: U2 spliceosomal RNA [K14277]
  132809219: U2 spliceosomal RNA [K14277]
  132809230: U2 spliceosomal RNA [K14277]
  132809252: U2 spliceosomal RNA [K14277]
  132809263: U2 spliceosomal RNA [K14277]
  132809274: U2 spliceosomal RNA [K14277]
  132809385: U2 spliceosomal RNA [K14277]
  132809396: U2 spliceosomal RNA [K14277]
  132809493: U2 spliceosomal RNA [K14277]
  132809494: U2 spliceosomal RNA [K14277]
  132809495: U2 spliceosomal RNA [K14277]
  132809496: U2 spliceosomal RNA [K14277]
  132809497: U2 spliceosomal RNA [K14277]
  132809498: U2 spliceosomal RNA [K14277]
  132809499: U2 spliceosomal RNA [K14277]
  132809500: U2 spliceosomal RNA [K14277]
  132809501: U2 spliceosomal RNA [K14277]
  132809502: U2 spliceosomal RNA [K14277]
  132809504: U2 spliceosomal RNA [K14277]
  132809505: U2 spliceosomal RNA [K14277]
  132809506: U2 spliceosomal RNA [K14277]
  132809507: U2 spliceosomal RNA [K14277]
  132809508: U2 spliceosomal RNA [K14277]
  132809509: U2 spliceosomal RNA [K14277]
  132809510: U2 spliceosomal RNA [K14277]
  132809511: U2 spliceosomal RNA [K14277]
  132809512: U2 spliceosomal RNA [K14277]
  132809513: U2 spliceosomal RNA [K14277]
  132809515: U2 spliceosomal RNA [K14277]
  132809516: U2 spliceosomal RNA [K14277]
  132809517: U2 spliceosomal RNA [K14277]
  132809518: U2 spliceosomal RNA [K14277]
  132809519: U2 spliceosomal RNA [K14277]
  132809520: U2 spliceosomal RNA [K14277]
  132809521: U2 spliceosomal RNA [K14277]
  132809522: U2 spliceosomal RNA [K14277]
  132809523: U2 spliceosomal RNA [K14277]
  132809524: U2 spliceosomal RNA [K14277]
  132809526: U2 spliceosomal RNA [K14277]
  132809527: U2 spliceosomal RNA [K14277]
  132809528: U2 spliceosomal RNA [K14277]
  132809529: U2 spliceosomal RNA [K14277]
  132809530: U2 spliceosomal RNA [K14277]
  132809531: U2 spliceosomal RNA [K14277]
  132809532: U2 spliceosomal RNA [K14277]
  132809533: U2 spliceosomal RNA [K14277]
  132809534: U2 spliceosomal RNA [K14277]
  132809535: U2 spliceosomal RNA [K14277]
  132809537: U2 spliceosomal RNA [K14277]
  132809538: U2 spliceosomal RNA [K14277]
  132809539: U2 spliceosomal RNA [K14277]
  132809540: U2 spliceosomal RNA [K14277]
  132809541: U2 spliceosomal RNA [K14277]
  132809542: U2 spliceosomal RNA [K14277]
  132809543: U2 spliceosomal RNA [K14277]
  132809544: U2 spliceosomal RNA [K14277]
  132809545: U2 spliceosomal RNA [K14277]
  132809546: U2 spliceosomal RNA [K14277]
  132809548: U2 spliceosomal RNA [K14277]
  132809549: U2 spliceosomal RNA [K14277]
  132809550: U2 spliceosomal RNA [K14277]
  132809551: U2 spliceosomal RNA [K14277]
  132809552: U2 spliceosomal RNA [K14277]
  132809553: U2 spliceosomal RNA [K14277]
  132809554: U2 spliceosomal RNA [K14277]
  132809555: U2 spliceosomal RNA [K14277]
  132809578: U2 spliceosomal RNA [K14277]
  132809579: U2 spliceosomal RNA [K14277]
  132809581: U2 spliceosomal RNA [K14277]
  132809582: U2 spliceosomal RNA [K14277]
  132809583: U2 spliceosomal RNA [K14277]
  132809584: U2 spliceosomal RNA [K14277]
  132809585: U2 spliceosomal RNA [K14277]
  132809586: U2 spliceosomal RNA [K14277]
  132809587: U2 spliceosomal RNA [K14277]
  132809588: U2 spliceosomal RNA [K14277]
  132809589: U2 spliceosomal RNA [K14277]
  132809590: U2 spliceosomal RNA [K14277]
  132809592: U2 spliceosomal RNA [K14277]
  132809593: U2 spliceosomal RNA [K14277]
  132809594: U2 spliceosomal RNA [K14277]
  132809595: U2 spliceosomal RNA [K14277]
  132809596: U2 spliceosomal RNA [K14277]
  132809597: U2 spliceosomal RNA [K14277]
  132809598: U2 spliceosomal RNA [K14277]
  132809599: U2 spliceosomal RNA [K14277]
  132809600: U2 spliceosomal RNA [K14277]
  132809601: U2 spliceosomal RNA [K14277]
  132809603: U2 spliceosomal RNA [K14277]
  132809604: U2 spliceosomal RNA [K14277]
  132809605: U2 spliceosomal RNA [K14277]
  132809606: U2 spliceosomal RNA [K14277]
  132809607: U2 spliceosomal RNA [K14277]
  132809608: U2 spliceosomal RNA [K14277]
  132809609: U2 spliceosomal RNA [K14277]
  132809610: U2 spliceosomal RNA [K14277]
  132809611: U2 spliceosomal RNA [K14277]
  132809612: U2 spliceosomal RNA [K14277]
  132809614: U2 spliceosomal RNA [K14277]
  132809615: U2 spliceosomal RNA [K14277]
  132809616: U2 spliceosomal RNA [K14277]
  132809617: U2 spliceosomal RNA [K14277]
  132809618: U2 spliceosomal RNA [K14277]
  132809619: U2 spliceosomal RNA [K14277]
  132809620: U2 spliceosomal RNA [K14277]
  132809621: U2 spliceosomal RNA [K14277]
  132809622: U2 spliceosomal RNA [K14277]
  132809623: U2 spliceosomal RNA [K14277]
  132809625: U2 spliceosomal RNA [K14277]
  132809626: U2 spliceosomal RNA [K14277]
  132809627: U2 spliceosomal RNA [K14277]
  132809628: U2 spliceosomal RNA [K14277]
  132809629: U2 spliceosomal RNA [K14277]
  132809630: U2 spliceosomal RNA [K14277]
  132809631: U2 spliceosomal RNA [K14277]
  132809632: U2 spliceosomal RNA [K14277]
  132809633: U2 spliceosomal RNA [K14277]
  132809634: U2 spliceosomal RNA [K14277]
  132809636: U2 spliceosomal RNA [K14277]
  132809637: U2 spliceosomal RNA [K14277]
  132809638: U2 spliceosomal RNA [K14277]
  132809639: U2 spliceosomal RNA [K14277]
  132809640: U2 spliceosomal RNA [K14277]
  132809641: U2 spliceosomal RNA [K14277]
  132809752: U2 spliceosomal RNA [K14277]
  132809753: U2 spliceosomal RNA [K14277]
  132809755: U2 spliceosomal RNA [K14277]
  132809756: U2 spliceosomal RNA [K14277]
  132809757: U2 spliceosomal RNA [K14277]
  132809758: U2 spliceosomal RNA [K14277]
  132809759: U2 spliceosomal RNA [K14277]
  132809760: U2 spliceosomal RNA [K14277]
  132809761: U2 spliceosomal RNA [K14277]
  132809762: U2 spliceosomal RNA [K14277]
  132809763: U2 spliceosomal RNA [K14277]
  132809764: U2 spliceosomal RNA [K14277]
  132809766: U2 spliceosomal RNA [K14277]
  132809767: U2 spliceosomal RNA [K14277]
  132809768: U2 spliceosomal RNA [K14277]
  132809769: U2 spliceosomal RNA [K14277]
  132809770: U2 spliceosomal RNA [K14277]
  132809771: U2 spliceosomal RNA [K14277]
  132809772: U2 spliceosomal RNA [K14277]
  132809773: U2 spliceosomal RNA [K14277]
  132809774: U2 spliceosomal RNA [K14277]
  132809775: U2 spliceosomal RNA [K14277]
  132809777: U2 spliceosomal RNA [K14277]
  132809778: U2 spliceosomal RNA [K14277]
  132809779: U2 spliceosomal RNA [K14277]
  132809780: U2 spliceosomal RNA [K14277]
  132809781: U2 spliceosomal RNA [K14277]
  132809782: U2 spliceosomal RNA [K14277]
  132809783: U2 spliceosomal RNA [K14277]
  132809784: U2 spliceosomal RNA [K14277]
  132809785: U2 spliceosomal RNA [K14277]
  132809786: U2 spliceosomal RNA [K14277]
  132809788: U2 spliceosomal RNA [K14277]
  132809789: U2 spliceosomal RNA [K14277]
  132809790: U2 spliceosomal RNA [K14277]
  132809791: U2 spliceosomal RNA [K14277]
  132809792: U2 spliceosomal RNA [K14277]
  132809793: U2 spliceosomal RNA [K14277]
  132809794: U2 spliceosomal RNA [K14277]
  132809795: U2 spliceosomal RNA [K14277]
  132809796: U2 spliceosomal RNA [K14277]
  132809797: U2 spliceosomal RNA [K14277]
  132809799: U2 spliceosomal RNA [K14277]
  132809800: U2 spliceosomal RNA [K14277]
  132809801: U2 spliceosomal RNA [K14277]
  132809802: U2 spliceosomal RNA [K14277]
  132809803: U2 spliceosomal RNA [K14277]
  132809804: U2 spliceosomal RNA [K14277]
  132809805: U2 spliceosomal RNA [K14277]
  132809806: U2 spliceosomal RNA [K14277]
  132809807: U2 spliceosomal RNA [K14277]
  132809808: U2 spliceosomal RNA [K14277]
  132809810: U2 spliceosomal RNA [K14277]
  132809811: U2 spliceosomal RNA [K14277]
  132809812: U2 spliceosomal RNA [K14277]
  132809813: U2 spliceosomal RNA [K14277]
  132809814: U2 spliceosomal RNA [K14277]
  132809815: U2 spliceosomal RNA [K14277]
  132809844: U2 spliceosomal RNA [K14277]
  132809845: U2 spliceosomal RNA [K14277]
  132809846: U2 spliceosomal RNA [K14277]
  132809847: U2 spliceosomal RNA [K14277]
  132809848: U2 spliceosomal RNA [K14277]
  132809849: U2 spliceosomal RNA [K14277]
  132809851: U2 spliceosomal RNA [K14277]
  132809852: U2 spliceosomal RNA [K14277]
  132809854: U2 spliceosomal RNA [K14277]
  132809855: U2 spliceosomal RNA [K14277]
  132809856: U2 spliceosomal RNA [K14277]
  132809857: U2 spliceosomal RNA [K14277]
  132809858: U2 spliceosomal RNA [K14277]
  132809859: U2 spliceosomal RNA [K14277]
  132809860: U2 spliceosomal RNA [K14277]
  132809862: U2 spliceosomal RNA [K14277]
  132809863: U2 spliceosomal RNA [K14277]
  132809864: U2 spliceosomal RNA [K14277]
  132809865: U2 spliceosomal RNA [K14277]
  132809866: U2 spliceosomal RNA [K14277]
  132809867: U2 spliceosomal RNA [K14277]
  132809868: U2 spliceosomal RNA [K14277]
  132809869: U2 spliceosomal RNA [K14277]
  132809870: U2 spliceosomal RNA [K14277]
  132809871: U2 spliceosomal RNA [K14277]
  132809873: U2 spliceosomal RNA [K14277]
  132809874: U2 spliceosomal RNA [K14277]
  132809875: U2 spliceosomal RNA [K14277]
  132809876: U2 spliceosomal RNA [K14277]
  132809877: U2 spliceosomal RNA [K14277]
  132809878: U2 spliceosomal RNA [K14277]
  132809879: U2 spliceosomal RNA [K14277]
  132809880: U2 spliceosomal RNA [K14277]
  132809881: U2 spliceosomal RNA [K14277]
  132809882: U2 spliceosomal RNA [K14277]
  132809884: U2 spliceosomal RNA [K14277]
  132809885: U2 spliceosomal RNA [K14277]
  132809886: U2 spliceosomal RNA [K14277]
  132809887: U2 spliceosomal RNA [K14277]
  132809888: U2 spliceosomal RNA [K14277]
  132809889: U2 spliceosomal RNA [K14277]
  132809890: U2 spliceosomal RNA [K14277]
  132809891: U2 spliceosomal RNA [K14277]
  132809892: U2 spliceosomal RNA [K14277]
  132809893: U2 spliceosomal RNA [K14277]
  132809895: U2 spliceosomal RNA [K14277]
  132809896: U2 spliceosomal RNA [K14277]
  132809897: U2 spliceosomal RNA [K14277]
  132809898: U2 spliceosomal RNA [K14277]
  132809899: U2 spliceosomal RNA [K14277]
  132809900: U2 spliceosomal RNA [K14277]
  132809901: U2 spliceosomal RNA [K14277]
  132809902: U2 spliceosomal RNA [K14277]
  132809903: U2 spliceosomal RNA [K14277]
  132809904: U2 spliceosomal RNA [K14277]
  132809906: U2 spliceosomal RNA [K14277]
  132810034: U2 spliceosomal RNA [K14277]
  132810035: U2 spliceosomal RNA [K14277]
  132810036: U2 spliceosomal RNA [K14277]
  132810037: U2 spliceosomal RNA [K14277]
  132810038: U2 spliceosomal RNA [K14277]
  132810039: U2 spliceosomal RNA [K14277]
  132810040: U2 spliceosomal RNA [K14277]
  132810041: U2 spliceosomal RNA [K14277]
  132810043: U2 spliceosomal RNA [K14277]
  132810044: U2 spliceosomal RNA [K14277]
  132810045: U2 spliceosomal RNA [K14277]
  132810046: U2 spliceosomal RNA [K14277]
  132810047: U2 spliceosomal RNA [K14277]
  132810048: U2 spliceosomal RNA [K14277]
  132810049: U2 spliceosomal RNA [K14277]
  132810050: U2 spliceosomal RNA [K14277]
  132810051: U2 spliceosomal RNA [K14277]
  132810052: U2 spliceosomal RNA [K14277]
  132810056: U2 spliceosomal RNA [K14277]
  132810057: U2 spliceosomal RNA [K14277]
  132810058: U2 spliceosomal RNA [K14277]
  132810059: U2 spliceosomal RNA [K14277]
  132810070: U2 spliceosomal RNA [K14277]
  132810071: U2 spliceosomal RNA [K14277]
  132810072: U2 spliceosomal RNA [K14277]
  132810073: U2 spliceosomal RNA [K14277]
  132810074: U2 spliceosomal RNA [K14277]
  132810075: U2 spliceosomal RNA [K14277]
  132810076: U2 spliceosomal RNA [K14277]
  132810077: U2 spliceosomal RNA [K14277]
  132810079: U2 spliceosomal RNA [K14277]
  132810080: U2 spliceosomal RNA [K14277]
  132810081: U2 spliceosomal RNA [K14277]
  132810082: U2 spliceosomal RNA [K14277]
  132810083: U2 spliceosomal RNA [K14277]
  132810084: U2 spliceosomal RNA [K14277]
  132810085: U2 spliceosomal RNA [K14277]
  132810086: U2 spliceosomal RNA [K14277]
  132810087: U2 spliceosomal RNA [K14277]
  132810088: U2 spliceosomal RNA [K14277]
  132810090: U2 spliceosomal RNA [K14277]
  132810091: U2 spliceosomal RNA [K14277]
  132810092: U2 spliceosomal RNA [K14277]
  132810093: U2 spliceosomal RNA [K14277]
  132810094: U2 spliceosomal RNA [K14277]
  132810095: U2 spliceosomal RNA [K14277]
  132810096: U2 spliceosomal RNA [K14277]
  132810097: U2 spliceosomal RNA [K14277]
  132810098: U2 spliceosomal RNA [K14277]
  132810099: U2 spliceosomal RNA [K14277]
  132810101: U2 spliceosomal RNA [K14277]
  132810102: U2 spliceosomal RNA [K14277]
  132810103: U2 spliceosomal RNA [K14277]
  132810104: U2 spliceosomal RNA [K14277]
  132810105: U2 spliceosomal RNA [K14277]
  132810106: U2 spliceosomal RNA [K14277]
  132810107: U2 spliceosomal RNA [K14277]
  132810108: U2 spliceosomal RNA [K14277]
  132810109: U2 spliceosomal RNA [K14277]
  132810110: U2 spliceosomal RNA [K14277]
  132810112: U2 spliceosomal RNA [K14277]
  132810113: U2 spliceosomal RNA [K14277]
  132810114: U2 spliceosomal RNA [K14277]
  132810115: U2 spliceosomal RNA [K14277]
  132810116: U2 spliceosomal RNA [K14277]
  132810117: U2 spliceosomal RNA [K14277]
  132810118: U2 spliceosomal RNA [K14277]
  132810119: U2 spliceosomal RNA [K14277]
  132810120: U2 spliceosomal RNA [K14277]
  132810121: U2 spliceosomal RNA [K14277]
  132810123: U2 spliceosomal RNA [K14277]
  132810124: U2 spliceosomal RNA [K14277]
  132810125: U2 spliceosomal RNA [K14277]
  132810126: U2 spliceosomal RNA [K14277]
  132810127: U2 spliceosomal RNA [K14277]
  132810129: U2 spliceosomal RNA [K14277]
  132810563: U2 spliceosomal RNA [K14277]
  132810564: U2 spliceosomal RNA [K14277]
  132810565: U2 spliceosomal RNA [K14277]
  132810566: U2 spliceosomal RNA [K14277]
  132810567: U2 spliceosomal RNA [K14277]
  132810568: U2 spliceosomal RNA [K14277]
  132810569: U2 spliceosomal RNA [K14277]
  132810570: U2 spliceosomal RNA [K14277]
  132810571: U2 spliceosomal RNA [K14277]
  132810572: U2 spliceosomal RNA [K14277]
  132810573: U2 spliceosomal RNA [K14277]
  132810574: U2 spliceosomal RNA [K14277]
  132810576: U2 spliceosomal RNA [K14277]
  132810577: U2 spliceosomal RNA [K14277]
  132810578: U2 spliceosomal RNA [K14277]
  132810579: U2 spliceosomal RNA [K14277]
  132810580: U2 spliceosomal RNA [K14277]
  132810581: U2 spliceosomal RNA [K14277]
  132810582: U2 spliceosomal RNA [K14277]
  132810583: U2 spliceosomal RNA [K14277]
  132810584: U2 spliceosomal RNA [K14277]
  132810585: U2 spliceosomal RNA [K14277]
  132810586: U2 spliceosomal RNA [K14277]
  132810587: U2 spliceosomal RNA [K14277]
  132810588: U2 spliceosomal RNA [K14277]
  132810589: U2 spliceosomal RNA [K14277]
  132810590: U2 spliceosomal RNA [K14277]
  132810591: U2 spliceosomal RNA [K14277]
  132810592: U2 spliceosomal RNA [K14277]
  132810593: U2 spliceosomal RNA [K14277]
  132810594: U2 spliceosomal RNA [K14277]
  132810595: U2 spliceosomal RNA [K14277]
  132810596: U2 spliceosomal RNA [K14277]
  132810597: U2 spliceosomal RNA [K14277]
  132810598: U2 spliceosomal RNA [K14277]
  132810599: U2 spliceosomal RNA [K14277]
  132810600: U2 spliceosomal RNA [K14277]
  132810603: U2 spliceosomal RNA [K14277]
  132810605: U2 spliceosomal RNA [K14277]
  132810636: U2 spliceosomal RNA [K14277]
  132810637: U2 spliceosomal RNA [K14277]
  132810638: U2 spliceosomal RNA [K14277]
  132810639: U2 spliceosomal RNA [K14277]
  132810640: U2 spliceosomal RNA [K14277]
  132810641: U2 spliceosomal RNA [K14277]
  132810642: U2 spliceosomal RNA [K14277]
  132810643: U2 spliceosomal RNA [K14277]
  132810644: U2 spliceosomal RNA [K14277]
  132810645: U2 spliceosomal RNA [K14277]
  132810646: U2 spliceosomal RNA [K14277]
  132810647: U2 spliceosomal RNA [K14277]
  132810648: U2 spliceosomal RNA [K14277]
  132810649: U2 spliceosomal RNA [K14277]
  132810650: U2 spliceosomal RNA [K14277]
  132810651: U2 spliceosomal RNA [K14277]
  132810652: U2 spliceosomal RNA [K14277]
  132810653: U2 spliceosomal RNA [K14277]
  132810654: U2 spliceosomal RNA [K14277]
  132810655: U2 spliceosomal RNA [K14277]
  132810656: U2 spliceosomal RNA [K14277]
  132810657: U2 spliceosomal RNA [K14277]
  132810658: U2 spliceosomal RNA [K14277]
  132810659: U2 spliceosomal RNA [K14277]
  132810660: U2 spliceosomal RNA [K14277]
  132810662: U2 spliceosomal RNA [K14277]
  132810663: U2 spliceosomal RNA [K14277]
  132810668: U2 spliceosomal RNA [K14277]
  132810669: U2 spliceosomal RNA [K14277]
  132810670: U2 spliceosomal RNA [K14277]
  132810767: U2 spliceosomal RNA [K14277]
  132810768: U2 spliceosomal RNA [K14277]
  132810769: U2 spliceosomal RNA [K14277]
  132810770: U2 spliceosomal RNA [K14277]
  132810771: U2 spliceosomal RNA [K14277]
  132810772: U2 spliceosomal RNA [K14277]
  132810773: U2 spliceosomal RNA [K14277]
  132810774: U2 spliceosomal RNA [K14277]
  132810775: U2 spliceosomal RNA [K14277]
  132810776: U2 spliceosomal RNA [K14277]
  132810777: U2 spliceosomal RNA [K14277]
  132810778: U2 spliceosomal RNA [K14277]
  132810779: U2 spliceosomal RNA [K14277]
  132810780: U2 spliceosomal RNA [K14277]
  132810781: U2 spliceosomal RNA [K14277]
  132810782: U2 spliceosomal RNA [K14277]
  132810783: U2 spliceosomal RNA [K14277]
  132810784: U2 spliceosomal RNA [K14277]
  132810785: U2 spliceosomal RNA [K14277]
  132810786: U2 spliceosomal RNA [K14277]
  132810787: U2 spliceosomal RNA [K14277]
  132810788: U2 spliceosomal RNA [K14277]
  132810789: U2 spliceosomal RNA [K14277]
  132810790: U2 spliceosomal RNA [K14277]
  132810791: U2 spliceosomal RNA [K14277]
  132810792: U2 spliceosomal RNA [K14277]
  132810793: U2 spliceosomal RNA [K14277]
  132810794: U2 spliceosomal RNA [K14277]
  132810795: U2 spliceosomal RNA [K14277]
  132810796: U2 spliceosomal RNA [K14277]
  132810797: U2 spliceosomal RNA [K14277]
  132810800: U2 spliceosomal RNA [K14277]
  132810803: U2 spliceosomal RNA [K14277]
  132810908: U2 spliceosomal RNA [K14277]
  132810909: U2 spliceosomal RNA [K14277]
  132810910: U2 spliceosomal RNA [K14277]
  132810911: U2 spliceosomal RNA [K14277]
  132810913: U2 spliceosomal RNA [K14277]
  132810914: U2 spliceosomal RNA [K14277]
  132810915: U2 spliceosomal RNA [K14277]
  132810916: U2 spliceosomal RNA [K14277]
  132810917: U2 spliceosomal RNA [K14277]
  132810918: U2 spliceosomal RNA [K14277]
  132810919: U2 spliceosomal RNA [K14277]
  132810920: U2 spliceosomal RNA [K14277]
  132810921: U2 spliceosomal RNA [K14277]
  132810922: U2 spliceosomal RNA [K14277]
  132810923: U2 spliceosomal RNA [K14277]
  132810924: U2 spliceosomal RNA [K14277]
  132810925: U2 spliceosomal RNA [K14277]
  132810926: U2 spliceosomal RNA [K14277]
  132810927: U2 spliceosomal RNA [K14277]
  132810928: U2 spliceosomal RNA [K14277]
  132810929: U2 spliceosomal RNA [K14277]
  132810930: U2 spliceosomal RNA [K14277]
  132810931: U2 spliceosomal RNA [K14277]
  132810932: U2 spliceosomal RNA [K14277]
  132810933: U2 spliceosomal RNA [K14277]
  132810934: U2 spliceosomal RNA [K14277]
  132810935: U2 spliceosomal RNA [K14277]
  132810936: U2 spliceosomal RNA [K14277]
  132810937: U2 spliceosomal RNA [K14277]
  132810938: U2 spliceosomal RNA [K14277]
  132810939: U2 spliceosomal RNA [K14277]
  132810940: U2 spliceosomal RNA [K14277]
  132810941: U2 spliceosomal RNA [K14277]
  132810942: U2 spliceosomal RNA [K14277]
  132810943: U2 spliceosomal RNA [K14277]
  132810944: U2 spliceosomal RNA [K14277]
  132810945: U2 spliceosomal RNA [K14277]
  132810946: U2 spliceosomal RNA [K14277]
  132810947: U2 spliceosomal RNA [K14277]
  132810949: U2 spliceosomal RNA [K14277]
  132810950: U2 spliceosomal RNA [K14277]
  132810951: U2 spliceosomal RNA [K14277]
  132810952: U2 spliceosomal RNA [K14277]
  132810953: U2 spliceosomal RNA [K14277]
  132811108: U2 spliceosomal RNA [K14277]
  132811109: U2 spliceosomal RNA [K14277]
  132811110: U2 spliceosomal RNA [K14277]
  132811111: U2 spliceosomal RNA [K14277]
  132811112: U2 spliceosomal RNA [K14277]
  132811113: U2 spliceosomal RNA [K14277]
  132811114: U2 spliceosomal RNA [K14277]
  132811115: U2 spliceosomal RNA [K14277]
  132811116: U2 spliceosomal RNA [K14277]
  132811117: U2 spliceosomal RNA [K14277]
  132811118: U2 spliceosomal RNA [K14277]
  132811119: U2 spliceosomal RNA [K14277]
  132811120: U2 spliceosomal RNA [K14277]
  132811121: U2 spliceosomal RNA [K14277]
  132811122: U2 spliceosomal RNA [K14277]
  132811123: U2 spliceosomal RNA [K14277]
  132811124: U2 spliceosomal RNA [K14277]
  132811125: U2 spliceosomal RNA [K14277]
  132811126: U2 spliceosomal RNA [K14277]
  132811127: U2 spliceosomal RNA [K14277]
  132811128: U2 spliceosomal RNA [K14277]
  132811129: U2 spliceosomal RNA [K14277]
  132811130: U2 spliceosomal RNA [K14277]
  132811131: U2 spliceosomal RNA [K14277]
  132811132: U2 spliceosomal RNA [K14277]
  132811133: U2 spliceosomal RNA [K14277]
  132811134: U2 spliceosomal RNA [K14277]
  132811135: U2 spliceosomal RNA [K14277]
  132811137: U2 spliceosomal RNA [K14277]
  132811138: U2 spliceosomal RNA [K14277]
  132811139: U2 spliceosomal RNA [K14277]
  132811140: U2 spliceosomal RNA [K14277]
  132811141: U2 spliceosomal RNA [K14277]
  132811142: U2 spliceosomal RNA [K14277]
  132811143: U2 spliceosomal RNA [K14277]
  132811144: U2 spliceosomal RNA [K14277]
  132811145: U2 spliceosomal RNA [K14277]
  132811146: U2 spliceosomal RNA [K14277]
  132811147: U2 spliceosomal RNA [K14277]
  132811148: U2 spliceosomal RNA [K14277]

The pathway described above: Spliceosome - Hemiscyllium ocellatum (epaulette shark)
KEGG pathway hoc03040
Class: Genetic Information Processing > Transcription

After transcription, eukaryotic mRNA precursors contain protein-coding exons and noncoding introns. In the following splicing, introns are excised and exons are joined by a macromolecular complex, the spliceosome. The standard spliceosome is made up of five small nuclear ribonucleoproteins (snRNPs), U1, U2, U4, U5, and U6 snRNPs, and several spliceosome-associated proteins (SAPs). Spliceosomes are not a simple stable complex, but a dynamic family of particles that assemble on the mRNA precursor and help fold it into a conformation that allows transesterification to proceed. Various spliceosome forms (e.g. A-, B- and C-complexes) have been identified.
